A KEGG organism pathway
Organism: Colobus angolensis palliatus (Angola colobus) (Eukaryotes > Animals > Mammals > Primates)
The steps and any description are KEGG's general ones. This genome's genes are matched to them by orthology.

[Interactions and regulation (reference wiring, genes placed by orthology)]
Acetylcholine activates CHRM3.
CHRM3 activates GNAQ.
GNAQ activates PLCB2 group (PLCB2, PLCB1, PLCB3, PLCB4).
PLCB2 group activates Diacylglycerol and D-myo-Inositol 1,4,5-trisphosphate.
Diacylglycerol activates PRKCA/PRKCB/PRKCG.
D-myo-Inositol 1,4,5-trisphosphate activates ITPR1/ITPR2/ITPR3.
CCK is linked to CCKAR (relation type not given).
CCKAR activates GNAQ.
CCKAR indirectly activates CD38/BST1.
CD38/BST1 activates Cyclic ADP-ribose and Nicotinic acid adenine dinucleotide phosphate.
Cyclic ADP-ribose activates RYR2.
Nicotinic acid adenine dinucleotide phosphate activates TPCN2.
Calcium cation acts indirectly on KCNQ1.
Calcium cation activates CLCA2 group (CLCA2, CLCA4, 105521778 [CLCA1], 105521777 [CLCA3_4]) and KCNMA1.
Calcium cation activates RYR2.
SCTR activates 105506399 [GNAS]/105506400 [GNAS].
105506399 [GNAS]/105506400 [GNAS] activates ADCY1 group (ADCY1, ADCY2, ADCY3, ADCY4, ADCY5, ADCY6, ADCY7, ADCY8, ADCY9).
ADCY1 group activates 3',5'-Cyclic AMP.
3',5'-Cyclic AMP indirectly activates KCNMA1 and CFTR.

[Genes]
PLA2G12B (105501807): group XIIB secretory phospholipase A2-like protein isoform X1 [K01047; EC 3.1.1.4]
PLA2G2C (105506003): putative inactive group IIC secretory phospholipase A2 [K01047; EC 3.1.1.4]
PLA2G2F (105506004): group IIF secretory phospholipase A2 [K01047; EC 3.1.1.4]
PLA2G2D (105506005): group IID secretory phospholipase A2 isoform X1 [K01047; EC 3.1.1.4]
PLA2G5 (105506006): calcium-dependent phospholipase A2 isoform X1 [K01047; EC 3.1.1.4]
PLA2G2A (105506007): phospholipase A2, membrane associated [K01047; EC 3.1.1.4]
PLA2G2E (105506008): group IIE secretory phospholipase A2 [K01047; EC 3.1.1.4]
PLA2G3 (105509195): group 3 secretory phospholipase A2 [K01047; EC 3.1.1.4]
PLA2G12A (105514433): group XIIA secretory phospholipase A2 [K01047; EC 3.1.1.4]
PLA2G1B (105516363): phospholipase A2 [K01047; EC 3.1.1.4]
AMY2B (105506912): alpha-amylase 2B [K01176; EC 3.2.1.1]
CD38 (105516574): ADP-ribosyl cyclase/cyclic ADP-ribose hydrolase 1 [K01242; EC 3.2.2.6, 2.4.99.20]
CPB1 (105523880): carboxypeptidase B [K01291; EC 3.4.17.2]
CPA2 (105510024): carboxypeptidase A2 [K01298; EC 3.4.17.15]
CPB2 (105510229): carboxypeptidase B2 isoform X1 [K01300; EC 3.4.17.20]
105514569: chymotrypsinogen B [K01310; EC 3.4.21.1]
105511210: trypsin-like [K01312; EC 3.4.21.4]
PRSS2 (105511212): trypsin-2 isoform X1 [K01312; EC 3.4.21.4]
105511214: LOW QUALITY PROTEIN: putative trypsin-6 [K01312; EC 3.4.21.4]
105511215: putative trypsin-6 isoform X1 [K01312; EC 3.4.21.4]
105511217: trypsin-2-like isoform X1 [K01312; EC 3.4.21.4]
105511218: putative trypsin-6 isoform X1 [K01312; EC 3.4.21.4]
105505982: chymotrypsin-like elastase family member 3B [K01345; EC 3.4.21.70]
105510238: chymotrypsin-like elastase family member 2A [K01346; EC 3.4.21.71]
105510266: LOW QUALITY PROTEIN: chymotrypsin-like elastase family member 2B [K01346; EC 3.4.21.71]
105510267: chymotrypsin-like elastase family member 2A [K01346; EC 3.4.21.71]
FXYD2 (105501080): sodium/potassium-transporting ATPase subunit gamma [K01538]
ATP1A1 (105505294): sodium/potassium-transporting ATPase subunit alpha-1 isoform X1 [K01539; EC 7.2.2.13]
ATP1A3 (105507861): sodium/potassium-transporting ATPase subunit alpha-3 isoform X1 [K01539; EC 7.2.2.13]
105522642: sodium/potassium-transporting ATPase subunit alpha-2 [K01539; EC 7.2.2.13]
ATP1A4 (105522973): sodium/potassium-transporting ATPase subunit alpha-4 isoform X1 [K01539; EC 7.2.2.13]
ATP1B1 (105505562): sodium/potassium-transporting ATPase subunit beta-1 isoform X1 [K01540]
ATP1B4 (105523215): protein ATP1B4 isoform X1 [K01540]
ATP1B3 (105523304): sodium/potassium-transporting ATPase subunit beta-3 [K01540]
ATP1B2 (105523625): sodium/potassium-transporting ATPase subunit beta-2 isoform X1 [K01540]
PRKCA (105503488): protein kinase C alpha type [K02677; EC 2.7.11.13]
CHRM3 (105521472): muscarinic acetylcholine receptor M3 [K04131]
CCKAR (105507217): cholecystokinin A receptor [K04194]
RAP1A (105505360): ras-related protein Rap-1A isoform X1 [K04353]
RAC1 (105506322): ras-related C3 botulinum toxin substrate 1 [K04392]
105514391: ras-related C3 botulinum toxin substrate 1-like [K04392]
RHOC (105505346): rho-related GTP-binding protein RhoC isoform X1 [K04513]
RHOA (105509706): transforming protein RhoA isoform X1 [K04513]
SCTR (105511500): secretin receptor [K04588]
105506399: neuroendocrine secretory protein 55 [K04632]
105506400: guanine nucleotide-binding protein G(s) subunit alpha isoform X1 [K04632]
GNAQ (105520744): guanine nucleotide-binding protein G(q) subunit alpha [K04634]
KCNQ1 (105503240): potassium voltage-gated channel KQT-like subfamily member 1 [K04926]
KCNMA1 (105502272): potassium large conductance calcium-activated channel subfamily M alpha member 1 [K04936]
ITPR1 (105508383): inositol 1,4,5-trisphosphate receptor type 1 [K04958]
ITPR2 (105515211): inositol 1,4,5-trisphosphate receptor type 2 [K04959]
ITPR3 (105514217): inositol 1,4,5-trisphosphate receptor type 3 [K04960]
RYR2 (105507323): ryanodine receptor 2 [K04962]
TRPC1 (105523292): transient receptor potential cation channel subfamily C member 1 [K04964]
105521778: calcium-activated chloride channel regulator 1 [K05027]
CLCA2 (105521779): calcium-activated chloride channel regulator 2 [K05028]
CLCA4 (105521774): calcium-activated chloride channel regulator 3/4 [K05030]
105521777: calcium-activated chloride channel regulator 3/4 [K05030]
CFTR (105508520): cystic fibrosis transmembrane conductance regulator [K05031; EC 5.6.1.6]
CCK (105518094): cholecystokinin [K05226]
SLC9A1 (105521356): sodium/hydrogen exchanger 1 [K05742]
ATP2B4 (105504372): plasma membrane calcium-transporting ATPase 4 isoform X1 [K05850; EC 7.2.2.10]
ATP2B1 (105505641): plasma membrane calcium-transporting ATPase 1 [K05850; EC 7.2.2.10]
ATP2B2 (105519084): plasma membrane calcium-transporting ATPase 2 isoform X1 [K05850; EC 7.2.2.10]
ATP2B3 (105521614): plasma membrane calcium-transporting ATPase 3 isoform X1 [K05850; EC 7.2.2.10]
ATP2A1 (105505616): sarcoplasmic/endoplasmic reticulum calcium ATPase 1 isoform X1 [K05853; EC 7.2.2.10]
ATP2A2 (105507727): sarcoplasmic/endoplasmic reticulum calcium ATPase 2 isoform X1 [K05853; EC 7.2.2.10]
ATP2A3 (105515642): LOW QUALITY PROTEIN: sarcoplasmic/endoplasmic reticulum calcium ATPase 3 [K05853; EC 7.2.2.10]
PLCB2 (105505028): 1-phosphatidylinositol 4,5-bisphosphate phosphodiesterase beta-2 [K05858; EC 3.1.4.11]
PLCB1 (105510999): 1-phosphatidylinositol 4,5-bisphosphate phosphodiesterase beta-1 [K05858; EC 3.1.4.11]
PLCB3 (105512214): 1-phosphatidylinositol 4,5-bisphosphate phosphodiesterase beta-3 [K05858; EC 3.1.4.11]
PLCB4 (105516588): 1-phosphatidylinositol 4,5-bisphosphate phosphodiesterase beta-4 isoform X1 [K05858; EC 3.1.4.11]
RAP1B (105502654): ras-related protein Rap-1b isoform X1 [K07836]
RAB3D (105520844): ras-related protein Rab-3D [K07884]
RAB27B (105516762): ras-related protein Rab-27B [K07886]
RAB8A (105519783): ras-related protein Rab-8A isoform X1 [K07901]
105507240: ras-related protein Rab-11A isoform X1 [K07904]
RAB11A (105510536): ras-related protein Rab-11A isoform X1 [K07904]
ADCY1 (105515072): adenylate cyclase type 1 [K08041; EC 4.6.1.1]
ADCY2 (105510962): adenylate cyclase type 2 [K08042; EC 4.6.1.1]
ADCY3 (105518129): adenylate cyclase type 3 [K08043; EC 4.6.1.1]
ADCY4 (105503715): adenylate cyclase type 4 [K08044; EC 4.6.1.1]
ADCY5 (105517990): adenylate cyclase type 5 isoform X1 [K08045; EC 4.6.1.1]
ADCY6 (105507648): adenylate cyclase type 6 isoform X1 [K08046; EC 4.6.1.1]
ADCY7 (105514953): adenylate cyclase type 7 isoform X1 [K08047; EC 4.6.1.1]
ADCY8 (105509064): adenylate cyclase type 8 isoform X1 [K08048; EC 4.6.1.1]
ADCY9 (105525627): adenylate cyclase type 9 [K08049; EC 4.6.1.1]
CPA1 (105510027): carboxypeptidase A1 [K08779; EC 3.4.17.1]
CPA3 (105523881): mast cell carboxypeptidase A [K08780; EC 3.4.17.1]
CTRL (105504548): LOW QUALITY PROTEIN: chymotrypsin-like protease CTRL-1 [K09632; EC 3.4.21.-]
SLC12A2 (105511883): solute carrier family 12 (sodium/potassium/chloride transporter), member 2 [K10951]
CEL (105504140): bile salt-activated lipase [K12298; EC 3.1.1.3, 3.1.1.13]
SLC4A4 (105501271): electrogenic sodium bicarbonate cotransporter 1 isoform X1 [K13575]
SLC4A2 (105511335): anion exchange protein 2 isoform X1 [K13855]
PNLIP (105501822): pancreatic triacylglycerol lipase [K14073; EC 3.1.1.3]
PNLIPRP1 (105501775): inactive pancreatic lipase-related protein 1 [K14074; EC 3.1.1.3]
PNLIPRP2 (105501774): pancreatic lipase-related protein 2 [K14075; EC 3.1.1.3]
TPCN2 (105512319): two pore calcium channel protein 2 [K14077]
SLC26A3 (105516117): solute carrier family 26 (chloride anion exchanger), member 3 [K14078]
BST1 (105516575): ADP-ribosyl cyclase/cyclic ADP-ribose hydrolase 2 isoform X1 [K18152; EC 3.2.2.6, 2.4.99.20]
PRKCB (105523456): protein kinase C beta type [K19662; EC 2.7.11.13]
PRKCG (105524211): protein kinase C gamma type isoform X1 [K19663; EC 2.7.11.13]

This pathway is Pancreatic secretion - Colobus angolensis palliatus (Angola colobus).
KEGG pathway cang04972
Class: Organismal Systems > Digestive system
